ectoine biosynthesis in Ectocarpus subulatus
Subsystem of phaeogem Ectocarpus subulatus, a genome-scale metabolic model of Ectocarpus subulatus. It holds 3 reactions and 19 genes.

1. aspartate-semialdehyde dehydrogenase (ASPARTATE-SEMIALDEHYDE-DEHYDROGENASE-RXN)
   L-aspartate 4-semialdehyde + phosphate + NADP+ <=> NADPH + H+ + L-aspartyl-4-phosphate  (cytosol)
   Genes: (EsuBft65_16) or (EsuBft65_15) or (EsuBft65_13) or (EsuBft65_14) or (EsuBft65_17)

2. ATP:L-aspartate 4-phosphotransferase (ASPARTATEKIN-RXN)
   L-aspartate + ATP => L-aspartyl-4-phosphate + ADP  (cytosol)
   Genes: (EsuBft1296_3) or (EsuBft927_2) or (EsuBft1164_2) or (EsuBft1296_4) or (EsuBft1296_3 and EsuBft1296_4) or (EsuBft697_5) or (EsuBft1164_5) or (EsuBft1164_4) or (EsuBft697_2) or (EsuBft5003_2) or (EsuBft697_4) or (EsuBft697_3) or (EsuBft1164_3)

3. L-2,4-diaminobutyrate acetyltransferase (R102-RXN)
   L-2,4-diaminobutanoate + acetyl-CoA <=> H+ + (2S)-4-acetamido-2-aminobutanoate + CoA  (cytosol)
   Genes: (predicted_E_siliculosus_1a_M_contig35_10068_1_vs_scaffold111) or (predicted_Ecto_sp5_F_contig1726_3990_1_vs_scaffold111)

Genes: EsuBft65_16, EsuBft65_15, EsuBft65_13, EsuBft65_14, EsuBft65_17, EsuBft1296_3, EsuBft927_2, EsuBft1164_2, EsuBft1296_4, EsuBft697_5, EsuBft1164_5, EsuBft1164_4, EsuBft697_2, EsuBft5003_2, EsuBft697_4, EsuBft697_3, EsuBft1164_3, predicted_E_siliculosus_1a_M_contig35_10068_1_vs_scaffold111, predicted_Ecto_sp5_F_contig1726_3990_1_vs_scaffold111